AGORA2 Bacillus thuringiensis HD571: Nucleotide salvage pathway
Organism: Bacillus thuringiensis HD571
4 reactions and 5 genes.

1. Adenine Phosphoribosyltransferase (ADPT), EC 2.4.2.7, 2.4.2.8
   Adenine + 5-Phospho-alpha-D-ribose 1-diphosphate -> AMP + Diphosphate  (cytosol)
   Genes: Bacillus_thuringiensis_HD571__.RAST.CDS.2078
   Rhea 16612; KEGG R00190; MetaNetX MNXR95482

2. Guanine Phosphoribosyltransferase (GUAPRT), EC 2.4.2.22, 2.4.2.7, 2.4.2.8
   Guanine + 5-Phospho-alpha-D-ribose 1-diphosphate -> GMP + Diphosphate  (cytosol)
   Genes: Bacillus_thuringiensis_HD571__.RAST.CDS.2524 or Bacillus_thuringiensis_HD571__.RAST.CDS.3229
   Rhea 25427; KEGG R01229; MetaNetX MNXR100409

3. Hypoxanthine Phosphoribosyltransferase (Hypoxanthine) (HXPRT), EC 2.4.2.8
   Hypoxanthine + 5-Phospho-alpha-D-ribose 1-diphosphate -> IMP + Diphosphate  (cytosol)
   Genes: Bacillus_thuringiensis_HD571__.RAST.CDS.2524 or Bacillus_thuringiensis_HD571__.RAST.CDS.3229
   Rhea 17976; KEGG R01132; MetaNetX MNXR100752

4. uracil phosphoribosyltransferase (UPPRT), EC 2.4.2.9
   5-Phospho-alpha-D-ribose 1-diphosphate + uracil -> Diphosphate + UMP  (cytosol)
   Genes: Bacillus_thuringiensis_HD571__.RAST.CDS.1555 and (Bacillus_thuringiensis_HD571__.RAST.CDS.2993 or Bacillus_thuringiensis_HD571__.RAST.CDS.1555)
   KEGG R00966; MetaNetX MNXR105142